UDP-alpha-D-glucuronate biosynthesis in Achromobacter spanius

Class: Nucleotide-sugar biosynthesis. Proteins placed by automatic annotation (unreviewed entries).

Sub-pathway: UDP-alpha-D-glucuronate from UDP-alpha-D-glucose
Step 1 of 1: UDP-glucose 6-dehydrogenase (EC 1.1.1.22). Genes: CLM73_01105 (A0A2S0I1D1)
  UDP-alpha-D-glucose + 2 NAD(+) + H2O = UDP-alpha-D-glucuronate + 2 NADH + 3 H(+) [RHEA:23596]
